A KEGG organism pathway
Organism: Bartonella krasnovii OE 1-1 (Prokaryotes > Bacteria > Alphaproteobacteria > Bartonella)
Projected from a reference pathway through KEGG orthologs, so not all of it need apply to this organism.

[Reactions]
D-Glucose 1-phosphate <=> UDP-glucose. UTP + D-Glucose 1-phosphate <=> Diphosphate + UDP-glucose (R00289, EC 2.7.7.9). Catalysed by UTP--glucose-1-phosphate uridylyltransferase: D1092_00340.
D-Glucose 1-phosphate <=> alpha-D-Glucose 6-phosphate (R00959, EC 5.4.2.2). Catalysed by phosphoglucomutase: D1092_06120.

This pathway is Galactose metabolism - Bartonella krasnovii OE 1-1.
KEGG pathway barn00052
Class: Metabolism > Carbohydrate metabolism
